Organism: Tetragenococcus halophilus subsp. halophilus. Proteins placed by automatic annotation (unreviewed entries).

Member: glycerol-3-phosphate dehydrogenase [NAD(P)(+)] (EC 1.1.1.94); glycerol-3-phosphate dehydrogenase (NAD(+)) (EC 1.1.1.8). Genes: gpsA (TEHN7118_1447, A0A2H6DMU9)
  sn-glycerol 3-phosphate + NAD(+) = dihydroxyacetone phosphate + NADH + H(+) [RHEA:11092]
  sn-glycerol 3-phosphate + NADP(+) = dihydroxyacetone phosphate + NADPH + H(+) [RHEA:11096]

Pathway: glycerophospholipid metabolism (membrane lipid metabolism) in Tetragenococcus halophilus subsp. halophilus.
